Central Metabolism in Desulfotomaculum reducens MI 1
Subsystem of EMBL GEMs Desulfotomaculum reducens MI 1, a genome-scale metabolic model of Desulfotomaculum reducens MI 1. It holds 3 reactions and 4 genes.
The model file names no subsystems; reactions are grouped by the subsystem or pathway that their identifiers have in BiGG, VMH, KEGG or MetaCyc, so a group may be only a fragment of its pathway.

- Butanoyl-CoA <-> Isobutyryl-CoA in the cytosol. Isobutyryl-CoA mutase (EC 5.4.99.13), encoded by WP_011878107.1 and WP_011878108.1.
- Acetoacetate + Succinyl-CoA -> Acetoacetyl-CoA + Succinate in the cytosol. 3-oxoacid CoA-transferase (Succinyl-CoA: acetoacetate) (EC 2.8.3.5), encoded by WP_011877672.1.
- ATP + Phosphate + Pyruvate -> AMP + H+ + Phosphoenolpyruvate + Diphosphate in the cytosol. Pyruvate,phosphate dikinase. (EC 2.7.9.1), encoded by WP_011878777.1.